# Streptomycin biosynthesis - Stenotrophomonas cyclobalanopsidis
KEGG pathway scyc00521
Organism: Stenotrophomonas cyclobalanopsidis (Prokaryotes > Bacteria > other Gammaproteobacteria > Stenotrophomonas)
Genes are placed on KEGG's reference pathway by orthology. The organism may not use every step.
Only part of this genome's gene assignments is listed here.
Class: Metabolism > Biosynthesis of other secondary metabolites

Streptomycin is an aminocyclitol-aminoglycoside antibiotic produced by Streptomyces griseus. Streptomycin consists of aminocyclitol (streptidine), 6-deoxyhexose (streptose), and N-methyl-L-glucosamine moieties, which are formed by independent biosynthetic pathways. All of the moieties are derived from D-glucose. The streptidine moiety is synthesized via myo-inositol, which is then oxidized at C-1 and transaminated to give scyllo-inosamine. After phosphorylation, the compound is transamidinated by arginine. The same procedure is repeated at the C-3 position. The streptose moiety is made from D-glucose via a dTDP-glucose pathway. The exact biosynthetic route for the N-methyl-L-glucosamine moiety is unknown, though the biosynthetic gene cluster have been proposed.

dTDP-L-Rha biosynthesis, Glc-1P => dTDP-L-Rha (module M00793, complete in this genome)
Step 1: D-Glucose 1-phosphate => dTDP-glucose. dTTP + D-Glucose 1-phosphate <=> Diphosphate + dTDP-glucose (R02328, EC 2.7.7.24). Catalysed by glucose-1-phosphate thymidylyltransferase: rfbA (AB1723_18090).
Step 2: dTDP-glucose => dTDP-4-oxo-6-deoxy-D-glucose. dTDP-glucose <=> dTDP-4-oxo-6-deoxy-D-glucose + H2O (R06513, EC 4.2.1.46). Catalysed by dTDP-glucose 4,6-dehydratase: rfbB (AB1723_18085).
Step 3: dTDP-4-oxo-6-deoxy-D-glucose <=> dTDP-4-dehydro-beta-L-rhamnose (R06514, EC 5.1.3.13). Catalysed by dTDP-4-dehydrorhamnose 3,5-epimerase: rfbC (AB1723_18095).
Step 4: dTDP-4-dehydro-beta-L-rhamnose => dTDP-L-rhamnose. dTDP-L-rhamnose + NADP+ <=> dTDP-4-dehydro-beta-L-rhamnose + NADPH + H+ (R02777, EC 1.1.1.133). Catalysed by dTDP-4-dehydrorhamnose reductase: rfbD (AB1723_18100).

Modules complete in this genome
- dTDP-L-Rha biosynthesis, Glc-1P => dTDP-L-Rha (M00793)
